Organism: Affinirhizobium straminoryzae. Proteins placed by automatic annotation (unreviewed entries).

Member: glucose-1-phosphate adenylyltransferase (EC 2.7.7.27). Genes: glgC (FNA46_08145, A0A549TCN4)
  alpha-D-glucose 1-phosphate + ATP + H(+) = ADP-alpha-D-glucose + diphosphate [RHEA:12120]
Member: starch synthase (EC 2.4.1.21). Genes: glgA (FNA46_11440, A0A549TA79), glgA (FNA46_08150, A0A549TCM2)
  [(1->4)-alpha-D-glucosyl](n) + ADP-alpha-D-glucose = [(1->4)-alpha-D-glucosyl](n+1) + ADP + H(+) [RHEA:18189]
Other members. Genes: glgB (FNA46_23305, A0A549SSZ7), glgB (FNA46_08140, A0A549TCN6)

Pathway: glycogen biosynthesis (glycan biosynthesis) in Affinirhizobium straminoryzae.
